Tyrosine, Tryptophan, and Phenylalanine Metabolism in Mycoplasma pirum ATCC 25960
Subsystem of EMBL GEMs Mycoplasma pirum ATCC 25960, a genome-scale metabolic model of Mycoplasma pirum ATCC 25960. It holds 6 reactions and 1 gene.
The model file names no subsystems; reactions are grouped by the subsystem or pathway that their identifiers have in BiGG, VMH, KEGG or MetaCyc, so a group may be only a fragment of its pathway.

1. 3-deoxy-D-arabino-heptulosonate 7-phosphate synthetase, EC 2.5.1.54
   D-Erythrose 4-phosphate + H2O + Phosphoenolpyruvate → 2-Dehydro-3-deoxy-D-arabino-heptonate 7-phosphate + Phosphate  (cytosol)

2. 3-dehydroquinate synthase, EC 4.2.3.4
   2-Dehydro-3-deoxy-D-arabino-heptonate 7-phosphate → 3-Dehydroquinate + Phosphate  (cytosol)

3. 3-dehydroquinate dehydratase, irreversible, EC 4.2.1.10
   3-Dehydroquinate → 3-Dehydroshikimate + H2O  (cytosol)
   Genes: WP_027124139.1

4. Shikimate dehydrogenase, EC 1.1.1.282
   3-Dehydroshikimate + H+ + Nicotinamide adenine dinucleotide phosphate - reduced ⇌ Nicotinamide adenine dinucleotide phosphate + Shikimate  (cytosol)

5. Tryptophan synthase (indole), EC 4.2.1.20
   Indole + L-Serine → H2O + L-Tryptophan  (cytosol)

6. Phospho-L-tyrosine phosphatase (periplasmic)
   H2O + Phosphotyrosine → Phosphate + L-Tyrosine  (periplasm)